A KEGG organism pathway
Organism: Tessaracoccus lacteus (Prokaryotes > Bacteria > Actinomycetota > Tessaracoccus)
Genes are placed on KEGG's reference pathway by orthology. The organism may not use every step.
Only part of this genome's gene assignments is listed here.

## Reaction sequence 1 (genes listed for only part of it)
1. D-Glucose 1-phosphate => dTDP-glucose. dTTP + D-Glucose 1-phosphate <=> Diphosphate + dTDP-glucose (R02328, EC 2.7.7.24). Catalysed by glucose-1-phosphate thymidylyltransferase: QH948_00555.
2. dTDP-glucose => dTDP-4-oxo-6-deoxy-D-glucose. dTDP-glucose <=> dTDP-4-oxo-6-deoxy-D-glucose + H2O (R06513, EC 4.2.1.46). Catalysed by dTDP-glucose 4,6-dehydratase: rfbB (QH948_12880).
3. dTDP-4-oxo-6-deoxy-D-glucose => dTDP-4-dehydro-beta-L-rhamnose. Reaction R06514.
4. dTDP-4-dehydro-beta-L-rhamnose => dTDP-L-rhamnose. Reaction R02777.

This pathway is Polyketide sugar unit biosynthesis - Tessaracoccus lacteus.
KEGG pathway tls00523
Class: Metabolism > Metabolism of terpenoids and polyketides

## Modules complete in this genome
dTDP-L-Rha biosynthesis, Glc-1P => dTDP-L-Rha (M00793)
